RNA processing > RNA modification > pseudouridylation > tRNA pseudouridine synthase (Pus10)
Tripterygium wilfordii, MapMan bin assignment (PLAZA 5.0)

Identifier: 16.5.3.5
Parent bin: RNA processing > RNA modification > pseudouridylation

Genes assigned to this bin (1):
- TWI36G0296
